Pentose phosphate pathway in Rhodoplanes elegans

Class: Carbohydrate degradation. Proteins placed by automatic annotation (unreviewed entries).

Sub-pathway: D-ribose 5-phosphate from D-ribulose 5-phosphate (non-oxidative stage)
Step 1 of 1: ribose-5-phosphate isomerase (EC 5.3.1.6). Genes: rpiA (CH338_24045, A0A327K2M0)
  aldehydo-D-ribose 5-phosphate = D-ribulose 5-phosphate [RHEA:14657]

Sub-pathway: D-glyceraldehyde 3-phosphate and beta-D-fructose 6-phosphate from D-ribose 5-phosphate and D-xylulose 5-phosphate (non-oxidative stage)
Step 2 of 3: transaldolase (EC 2.2.1.2). Genes: tal (CH338_07625, A0A327KQT6)
  D-sedoheptulose 7-phosphate + D-glyceraldehyde 3-phosphate = D-erythrose 4-phosphate + beta-D-fructose 6-phosphate [RHEA:17053]

Sub-pathway: D-ribulose 5-phosphate from D-glucose 6-phosphate (oxidative stage)
Step 1 of 3: glucose-6-phosphate dehydrogenase (NADP(+)) (EC 1.1.1.49); glucose-6-phosphate dehydrogenase [NAD(P)(+)] (EC 1.1.1.363). Genes: zwf (CH338_07615, A0A327KRS4)
  D-glucose 6-phosphate + NADP(+) = 6-phospho-D-glucono-1,5-lactone + NADPH + H(+) [RHEA:15841]
Step 2 of 3: 6-phosphogluconolactonase (EC 3.1.1.31). Genes: pgl (CH338_07610, A0A327KNR8)
  6-phospho-D-glucono-1,5-lactone + H2O = 6-phospho-D-gluconate + H(+) [RHEA:12556]

Not placed at a step:
Other members. Genes: gnd (CH338_07620, A0A327KMG0)
